Tyrosine, Tryptophan, and Phenylalanine Metabolism in Winogradskyella jejuensis DSM 25330
Subsystem of EMBL GEMs Winogradskyella jejuensis DSM 25330, a genome-scale metabolic model of Winogradskyella jejuensis DSM 25330. It holds 20 reactions and 19 genes.
The model file names no subsystems; reactions are grouped by the subsystem or pathway that their identifiers have in BiGG, VMH, KEGG or MetaCyc, so a group may be only a fragment of its pathway.

reaction | equation | compartment | EC | gene rule | PMID
DDPA: 3-deoxy-D-arabino-heptulosonate 7-phosphate synthetase | D-Erythrose 4-phosphate + H2O + Phosphoenolpyruvate → 2-Dehydro-3-deoxy-D-arabino-heptonate 7-phosphate + Phosphate | cytosol | 2.5.1.54 | WP_073084811.1 | -
DHQS: 3-dehydroquinate synthase | 2-Dehydro-3-deoxy-D-arabino-heptonate 7-phosphate → 3-Dehydroquinate + Phosphate | cytosol | 4.2.3.4 | WP_073081365.1 or WP_073086679.1 | -
DHQTi: 3-dehydroquinate dehydratase, irreversible | 3-Dehydroquinate → 3-Dehydroshikimate + H2O | cytosol | 4.2.1.10 | WP_073086298.1 | -
SHK3Dr: Shikimate dehydrogenase | 3-Dehydroshikimate + H+ + NADPH ⇌ NADP+ + Shikimate | cytosol | 1.1.1.282 | WP_073081664.1 | -
SHKK: Shikimate kinase | ATP + Shikimate → ADP + H+ + Shikimate 5-phosphate | cytosol | 2.7.1.71 | WP_073081365.1 | -
PSCVT: 3-phosphoshikimate 1-carboxyvinyltransferase | Phosphoenolpyruvate + Shikimate 5-phosphate ⇌ 5-O-(1-Carboxyvinyl)-3-phosphoshikimate + Phosphate | cytosol | 2.5.1.19 | WP_073084822.1 | -
CHORS: Chorismate synthase | 5-O-(1-Carboxyvinyl)-3-phosphoshikimate → Chorismate + Phosphate | cytosol | 4.2.3.5 | WP_073086880.1 | -
ANS: Anthranilate synthase | Chorismate + L-Glutamine → Anthranilate + L-Glutamate + H+ + Pyruvate | cytosol | 4.1.3.27 | WP_073082068.1 or WP_073082074.1 or (WP_073082068.1 and WP_073082071.1) | -
ANPRT: Anthranilate phosphoribosyltransferase | Anthranilate + 5-Phospho-alpha-D-ribose 1-diphosphate → Diphosphate + N-(5-Phospho-D-ribosyl)anthranilate | cytosol | 2.4.2.18 | WP_073082068.1 or WP_073082074.1 | -
PRAIi: Phosphoribosylanthranilate isomerase (irreversible) | N-(5-Phospho-D-ribosyl)anthranilate → 1-(2-Carboxyphenylamino)-1-deoxy-D-ribulose 5-phosphate | cytosol | 5.3.1.24 | WP_073082080.1 | -
IGPS: Indole-3-glycerol-phosphate synthase | 1-(2-Carboxyphenylamino)-1-deoxy-D-ribulose 5-phosphate + H+ → C'-(3-Indolyl)-glycerol 3-phosphate + CO2 + H2O | cytosol | 4.1.1.48 | WP_073082077.1 or WP_073082080.1 | -
TRPS1: Tryptophan synthase (indoleglycerol phosphate) | C'-(3-Indolyl)-glycerol 3-phosphate + L-Serine → Glyceraldehyde 3-phosphate + H2O + L-Tryptophan | cytosol | 4.2.1.20 | WP_073082085.1 or (WP_073082083.1 and WP_073082085.1) | -
TRPS3: Tryptophan synthase (indoleglycerol phosphate) | C'-(3-Indolyl)-glycerol 3-phosphate → Glyceraldehyde 3-phosphate + Indole | cytosol | 4.2.1.20 | WP_073082085.1 | -
TRPS2: Tryptophan synthase (indole) | Indole + L-Serine → H2O + L-Tryptophan | cytosol | 4.2.1.20 | WP_073082083.1 | -
PHETA1: Phenylalanine transaminase | 2-Oxoglutarate + L-Phenylalanine ⇌ L-Glutamate + Phenylpyruvate | cytosol | 2.6.1.9 | WP_073082687.1 or WP_073084481.1 or WP_073084806.1 | -
TYRTA: Tyrosine transaminase | 2-Oxoglutarate + L-Tyrosine ⇌ 3-(4-Hydroxyphenyl)pyruvate + L-Glutamate | cytosol | 2.6.1.1, 2.6.1.5, 2.6.1.57 | WP_073082687.1 or WP_073084481.1 or WP_073084806.1 | -
IOR2b: Indolepyruvate ferredoxin oxidoreductase (phenylpyvurate) | CoA + Phenylpyruvate + Ferredoxin (oxidized form 4:2) ⇌ CO2 + H+ + Phenylacetyl-CoA + Ferredoxin (reduced form 4:2) | cytosol | - | - | -
CHORM: Chorismate mutase | Chorismate → Prephenate | cytosol | 5.4.99.5 | WP_073084811.1 or WP_083573330.1 | -
PPND: Prephenate dehydrogenase | NAD+ + Prephenate → 3-(4-Hydroxyphenyl)pyruvate + CO2 + NADH | cytosol | 1.3.1.12 | WP_073084809.1 | -
PPNDH: Prephenate dehydratase | H+ + Prephenate → CO2 + H2O + Phenylpyruvate | cytosol | 4.2.1.91 | WP_083573330.1 | -